One subsystem of EMBL GEMs Legionella israelensis Bercovier 4, a genome-scale metabolic model of Legionella israelensis Bercovier 4: 7 reactions and 4 genes.
The model file names no subsystems; reactions are grouped by the subsystem or pathway that their identifiers have in BiGG, VMH, KEGG or MetaCyc, so a group may be only a fragment of its pathway.

1. Histidinol phosphate transaminase, EC 2.6.1.9
   L-Glutamate + 3-(Imidazol-4-yl)-2-oxopropyl phosphate → 2-Oxoglutarate + H+ + L-Histidinol phosphate  (cytosol)
   Genes: WP_058501628.1

2. Methylmalonate semialdehyde dehydrogenase  acylating
   CoA + NAD+ + S Methylmalonate semialdehyde → CO2 + NADH + Propanoyl-CoA  (cytosol)

3. Ornithine carbamoyltransferase, EC 2.1.3.3
   Carbamoyl phosphate + L Ornithine ⇌ L-Citrulline + H+ + Phosphate  (cytosol)
   Genes: WP_058500417.1

4. L methionine R oxide reductase  trdrd
   Reduced thioredoxin + L methionine R oxide → H2O + L-Methionine + Oxidized thioredoxin  (cytosol)
   Genes: WP_058501856.1

5. L methionine R oxide  H2O2
   Hydrogen peroxide + L-Methionine → H2O + L methionine R oxide  (cytosol)
   Genes: WP_058501856.1

6. L methionine S oxide reductase  H2O2
   Hydrogen peroxide + L-Methionine → H2O + L Methionine S oxide  (cytosol)
   Genes: WP_058501857.1

7. L methionine S oxide reductase  trdrd, EC 1.8.4.13, 1.8.4.14
   Reduced thioredoxin + L Methionine S oxide → H2O + L-Methionine + Oxidized thioredoxin  (cytosol)
   Genes: WP_058501857.1

Genes: WP_058501628.1, WP_058501856.1, WP_058501857.1, WP_058500417.1

Subsystem: Amino acids and related molecules